A KEGG organism pathway
Organism: Brachybacterium sp. SGAir0954 (Prokaryotes > Bacteria > Actinomycetota > Brachybacterium)
Genes are placed on KEGG's reference pathway by orthology. The organism may not use every step.

## Reactions
1-Hydroxymethylnaphthalene => 1-Naphthaldehyde. 1-Hydroxymethylnaphthalene + NAD+ <=> 1-Naphthaldehyde + NADH + H+ (R06917, EC 1.1.1.1). Catalysed by alcohol dehydrogenase, propanol-preferring: C1N80_00055.
(2-Naphthyl)methanol => 2-Naphthaldehyde. (2-Naphthyl)methanol + NAD+ <=> 2-Naphthaldehyde + NADH + H+ (R06927, EC 1.1.1.1). Catalysed by alcohol dehydrogenase, propanol-preferring: C1N80_00055.

Name of this pathway: Naphthalene degradation - Brachybacterium sp. SGAir0954
KEGG pathway brr00626
Class: Metabolism > Xenobiotics biodegradation and metabolism
